# Zc3h12c
Organism: Rattus norvegicus (translated from human by orthology)
Evidence: text mining, prediction, high-throughput screens or automatic expansion of pathway diagrams; not curated as such by hand
Identifier: A0A0G2K000

Text-mined or predicted regulation:
1. Transcription factors without a cited paper, each regulates transcription of Zc3h12c: A0A8I5ZMQ8, E2f4, Egr1, Esr1, Fos, Gata2, Hnf4a, Mitf, Tal1, Tfap2c, Tp53 [PAZAR, DoRothEA confidence D]; A0A8I5ZRK7, A6K0R2, A6KCI3, Bcl11a, Kmt2a, Meis1, Nfatc1, Rela, Terf2 [ReMap, DoRothEA confidence D]; Cebpb [ENCODE-proximal]; Foxa1 [JASPAR, PAZAR, DoRothEA confidence C]